A KEGG organism pathway
Organism: Eupeodes corollae (Eukaryotes > Animals > Insects > Diptera)
Genes are placed on KEGG's reference pathway by orthology. The organism may not use every step.

Genes
Lamp1 (129938700): lysosome-associated membrane glycoprotein 1 [K06528]
Dg (129949181): uncharacterized protein LOC129949181 [K06265]
zip (129952400): myosin heavy chain, non-muscle isoform X1 [K10352]

The pathway described above: Virion - Lassa virus and SFTS virus - Eupeodes corollae
KEGG pathway ecoe03273
Class: Genetic Information Processing > Information processing in viruses
